Malonyl-CoA biosynthesis in Exophiala aquamarina CBS 119918

Class: Lipid metabolism. Proteins placed by automatic annotation (unreviewed entries).

Sub-pathway: malonyl-CoA from acetyl-CoA
Step 1 of 1: biotin carboxylase (EC 6.3.4.14); acetyl-CoA carboxylase (EC 6.4.1.2). Genes: A1O9_04502 (A0A072PIF0)
  N(6)-biotinyl-L-lysyl-[protein] + hydrogencarbonate + ATP = N(6)-carboxybiotinyl-L-lysyl-[protein] + ADP + phosphate + H(+) [RHEA:13501]
  hydrogencarbonate + acetyl-CoA + ATP = malonyl-CoA + ADP + phosphate + H(+) [RHEA:11308]
